N-acetylneuraminate metabolism in Probosciger aterrimus

Class: Amino-sugar metabolism. Proteins placed by automatic annotation (unreviewed entries).

Member: N-acylneuraminate cytidylyltransferase (EC 2.7.7.43). Genes: Cmas (PROATE_R11557, A0A7K5FBZ1)
  an N-acylneuraminate + CTP = a CMP-N-acyl-beta-neuraminate + diphosphate [RHEA:11344]
